TARS3: predicted functional interactions
Reactome functional interaction network. Organism: Homo sapiens.

TARS3 has a predicted functional interaction (classifier score) with AIMP1 (0.89), DARS1 (0.92), EPRS1 (0.95), FARSB (0.91), GARS1 (0.98), HARS1 (0.92), HARS2 (0.92), IARS1 (0.97), KARS1 (0.89), LARS1 (0.96), MARS1 (0.92), MARS2 (0.90), NARS1 (0.90), RARS1 (0.91), TARS1 (0.98), TARS2 (0.96), VARS1 (0.90).